Organism: Aquilegia oxysepala
Source: MapMan bin assignment (PLAZA 5.0)

Chaperone (1):
Aqoxy1G01027

Chaperone (1):
Aqoxy1G02218

Chaperone (1):
Aqoxy1G02023

MapMan bin: Cellular respiration > oxidative phosphorylation > ATP synthase complex > assembly
Identifier: 2.4.6.3
Parent bin: Cellular respiration > oxidative phosphorylation > ATP synthase complex
Child terms with annotated genes: Cellular respiration > oxidative phosphorylation > ATP synthase complex > assembly > chaperone (ATP10) (1); Cellular respiration > oxidative phosphorylation > ATP synthase complex > assembly > chaperone (ATP11) (1); Cellular respiration > oxidative phosphorylation > ATP synthase complex > assembly > chaperone (ATP12) (1)
